Organism: Mus musculus (translated from human by orthology)

Regulation collected from pathway and interaction resources:
Myc (Myc proto-oncogene protein) activates [this gene product] [SPIKE; PMID 17093053]
Ar (Androgen receptor) regulates transcription of [this gene product] [HTRIdb; PMID 20610535]
Foxp3 (Forkhead box protein P3) regulates transcription of [this gene product] [HTRIdb; PMID 20554955]
Gli1 (Transcription activator GLI1) induces transcription of [this gene product] [TFactS; PMID 19095649]
Binding partners, no direction known: Asl [HINT, HuRI, IntAct; PMID 26871637, 32296183]; Atg10 [SPIKE; PMID 20562859]; Ddit3 [HPRD, HuRI, SPIKE; PMID 16189514, 17145710]; Ddit3 [HPRD, HuRI, SPIKE; PMID 16189514, 17145710]; Fkbp5 [HINT, HuRI, IntAct, Lit-BM-17; PMID 33961781, 35271311, 25036637, 32296183]; Keap1 [HINT, HuRI; PMID 19615732]; Mcm2 [HINT, InnateDB, IntAct; PMID 22540012, 24299456, 33961781]; Mcm3 [HINT, InnateDB, IntAct; PMID 17296731, 22540012, 24299456, 33961781]; Mcm5 [HINT, InnateDB, IntAct; PMID 17296731, 22540012, 24299456, 33961781]; Mcm6 [HINT, InnateDB, IntAct; PMID 17296731, 22540012, 24299456]; Mcm7 [HINT, HuRI, InnateDB, IntAct; PMID 17296731, 22540012, 24299456, 26871637, 25416956, 32296183]; Mcm8 [HINT, IntAct; PMID 22540012, 24299456]; Smc3 [HINT, InnateDB, IntAct; PMID 22540012, 24299456]; Tecpr1 [SPIKE; PMID 20562859]; Usp7 [HINT, Lit-BM-17; PMID 19615732, 24190967]

Target: Mcmbp
Identifier: Q8R3C0
Protein name: Mini-chromosome maintenance complex-binding protein